Chondroitin sulfate biosynthesis in Oryzias latipes

Class: Glycan metabolism. Proteins placed by automatic annotation (unreviewed entries).

Member: protein xylosyltransferase (EC 2.4.2.26). Genes: LOC100049491 (H2L652), xylt1 (H2MDR6), xt-II (Q2KTA3), xt-IB (Q2KTA4), xt-IA (Q2KTA5)
  L-seryl-[protein] + UDP-alpha-D-xylose = 3-O-(beta-D-xylosyl)-L-seryl-[protein] + UDP + H(+) [RHEA:50192]
Other members. Genes: xylt2 (H2M9X7)
